tRNA modification in Acidilobus saccharovorans 345-15

Genome GCF_000144915.1 (Crenarchaeota); 26 of 67 orthologous groups present.

- MiaB, tRNA A37 methylthiotransferase MiaB (COG0621; EC 2.8.4.3): ASAC_RS02065 (WP_013266319.1, 437 aa)
  N(6)-dimethylallyladenosine(37) in tRNA + (sulfur carrier)-SH + AH2 + 2 S-adenosyl-L-methionine = 2-methylsulfanyl-N(6)-dimethylallyladenosine(37) in tRNA + (sulfur carrier)-H + 5'-deoxyadenosine + L-methionine + A + S-adenosyl-L-homocysteine + 2 H(+)
- TsaC, tRNA A37 threonylcarbamoyladenosine synthetase subunit TsaC/SUA5/YrdC (COG0009; EC 2.7.7.87): ASAC_RS03780 (WP_013266670.1, 361 aa)
  L-threonine + hydrogencarbonate + ATP = L-threonylcarbamoyladenylate + diphosphate + H2O
- TsaD, tRNA A37 threonylcarbamoyltransferase TsaD (COG0533; EC 2.3.1.234): ASAC_RS03015 (WP_013266509.1, 351 aa)
  L-threonylcarbamoyladenylate + adenosine(37) in tRNA = N(6)-L-threonylcarbamoyladenosine(37) in tRNA + AMP + H(+)
- Bud32, tRNA A37 threonylcarbamoyltransferase component Bud32 (COG3642): ASAC_RS02660 (WP_013266438.1, 448 aa), ASAC_RS03010 (WP_238523626.1, 232 aa)
- Trm11, tRNA G10 N-methylase Trm11 (COG1041; EC 2.1.1.214): ASAC_RS00990 (WP_013266112.1, 336 aa)
  guanosine(10) in tRNA + S-adenosyl-L-methionine = N(2)-methylguanosine(10) in tRNA + S-adenosyl-L-homocysteine + H(+)
- CCA1, tRNA nucleotidyltransferase (CCA-adding enzyme) (COG1746; EC 2.7.7.72): ASAC_RS05695 (WP_013267041.1, 457 aa)
  a tRNA precursor + 2 CTP + ATP = a tRNA with a 3' CCA end + 3 diphosphate
- Cgi121, tRNA threonylcarbamoyladenosine modification (KEOPS) complex,  Cgi121 subunit (COG1617): ASAC_RS06885 (WP_013267276.1, 150 aa)
- Gcd14, tRNA A58 N-methylase Trm61 (COG2519; EC 2.1.1.220): ASAC_RS07290 (WP_013267356.1, 259 aa)
  adenosine(58) in tRNA + S-adenosyl-L-methionine = N(1)-methyladenosine(58) in tRNA + S-adenosyl-L-homocysteine + H(+)
- Pus10, tRNA U54 and U55 pseudouridine synthase Pus10 (COG1258; EC 5.4.99.25): ASAC_RS00885 (WP_013266094.1, 400 aa)
  uridine(55) in tRNA = pseudouridine(55) in tRNA
- SEN2, tRNA splicing endonuclease subunit SEN34 (COG1676; EC 4.6.1.16): ASAC_RS00160 (WP_013265954.1, 187 aa), ASAC_RS01110 (WP_013266134.1, 113 aa)
  pretRNA = a 3'-half-tRNA molecule with a 5'-OH end + a 5'-half-tRNA molecule with a 2',3'-cyclic phosphate end + an intron with a 2',3'-cyclic phosphate and a 5'-hydroxyl terminus
- Tan1, tRNA(Ser,Leu) C12 N-acetylase TAN1, contains THUMP domain (COG1818): ASAC_RS06710 (WP_048812881.1, 178 aa)
- Tgt, Queuine/archaeosine tRNA-ribosyltransferase (COG0343; EC 2.4.2.29): ASAC_RS01585 (WP_013266227.1, 515 aa)
  7-aminomethyl-7-carbaguanine + guanosine(34) in tRNA = 7-aminomethyl-7-carbaguanosine(34) in tRNA + guanine
- TiaS, tRNA(Ile2) C34 agmatinyltransferase TiaS (COG1571; EC 6.3.4.22): ASAC_RS05350 (WP_013266974.1, 437 aa)
  cytidine(34) in tRNA(Ile2) + agmatine + ATP + H2O = 2-agmatinylcytidine(34) in tRNA(Ile2) + AMP + 2 phosphate + 2 H(+)
- TilS, tRNA(Ile)-lysidine synthase TilS/MesJ or tRNA-C32 2-thiocytidine synthase TtcA (COG0037; EC 6.3.4.19;EC 2.8.1.-): ASAC_RS01785 (WP_013266267.1, 329 aa), ASAC_RS04615 (WP_013266835.1, 338 aa)
  cytidine(34) in tRNA(Ile2) + L-lysine + ATP = lysidine(34) in tRNA(Ile2) + AMP + diphosphate + H(+)
- TmcA, tRNA(Met) C34 N-acetyltransferase TmcA (COG1444; EC 2.3.1.193): ASAC_RS07380 (WP_013267375.1, 825 aa)
  cytidine(34) in elongator tRNA(Met) + acetyl-CoA + ATP + H2O = N(4)-acetylcytidine(34) in elongator tRNA(Met) + ADP + phosphate + CoA + H(+)
- Trm4, tRNA-C34 or C48 C5-methylase Trm4/Trm9 (COG0144; EC:2.1.1.229;EC 2.1.1.-): ASAC_RS00960 (WP_013266106.1, 335 aa), ASAC_RS05160 (WP_013266939.1, 382 aa)
  5-(carboxymethyl)uridine(34) in tRNA + S-adenosyl-L-methionine = 5-(2-methoxy-2-oxoethyl)uridine(34) in tRNA + S-adenosyl-L-homocysteine
- Trm5, tRNA-G37 N-methylase Trm5 (COG2520; EC 2.1.1.228): ASAC_RS02050 (WP_013266315.1, 351 aa), ASAC_RS05165 (WP_013266940.1, 272 aa)
  guanosine(37) in tRNA + S-adenosyl-L-methionine = N(1)-methylguanosine(37) in tRNA + S-adenosyl-L-homocysteine + H(+)
- TrmJ, tRNA-C32,U32 (ribose-2'-O)-methylase TrmJ or a related methyltransferase (COG0565; EC 2.1.1.200): ASAC_RS02285 (WP_238523623.1, 243 aa)
  (1) cytidine(32) in tRNA + S-adenosyl-L-methionine = 2'-O-methylcytidine(32) in tRNA + S-adenosyl-L-homocysteine + H(+). (2) uridine(32) in tRNA + S-adenosyl-L-methionine = 2'-O-methyluridine(32) in tRNA + S-adenosyl-L-homocysteine + H(+)
- Dcm, tRNA-C38 C5-methylase DNMT2/TRDMT1 (COG0270; EC 2.1.1.204): ASAC_RS01515 (WP_013266213.1, 327 aa)
  cytidine(38) in tRNA + S-adenosyl-L-methionine = 5-methylcytidine(38) in tRNA + S-adenosyl-L-homocysteine + H(+)
- TrmR, tRNA 5-hydroxyU34 O-methylase TrmR/YrrM (COG4122; EC 2.1.1.-): ASAC_RS06805 (WP_013267260.1, 192 aa)
- Trm1, tRNA-G26 N,N-dimethylase Trm1 (COG1867; EC 2.1.1.216): ASAC_RS01100 (WP_013266132.1, 388 aa)
  guanosine(26) in tRNA + 2 S-adenosyl-L-methionine = N(2)-dimethylguanosine(26) in tRNA + 2 S-adenosyl-L-homocysteine + 2 H(+)
- Trm10, tRNA (A,G)9-N-methylase TRM10 (COG2419; EC 2.1.1.218): ASAC_RS02450 (WP_013266396.1, 354 aa)
  adenosine(9) in tRNA + S-adenosyl-L-methionine = N(1)-methyladenosine(9) in tRNA + S-adenosyl-L-homocysteine + H(+)
- TruB, tRNA-U55 pseudouridine synthase TruB (COG0130; EC 5.4.99.25): ASAC_RS00905 (WP_202965468.1, 252 aa), ASAC_RS07915 (WP_048812701.1, 101 aa)
  uridine(55) in tRNA = pseudouridine(55) in tRNA
- TruD, tRNA(Glu) U13 pseudouridine synthase TruD (COG0585; EC 5.4.99.27): ASAC_RS00380 (WP_013265997.1, 370 aa)
  uridine(13) in tRNA = pseudouridine(13) in tRNA
- Tyw1, Wyosine [tRNA(Phe)-imidazoG37] synthetase (COG0731; EC 4.1.3.44): ASAC_RS01320 (WP_013266176.1, 347 aa)
  N(1)-methylguanosine(37) in tRNA(Phe) + pyruvate + S-adenosyl-L-methionine = 4-demethylwyosine(37) in tRNA(Phe) + 5'-deoxyadenosine + L-methionine + CO2 + H2O
- Tyw3, tRNA(Phe) wybutosine-synthesizing methylase Tyw3 (COG1590; EC 2.1.1.282): ASAC_RS07720 (WP_083774060.1, 219 aa)
  4-demethyl-7-[(3S)-3-amino-3-carboxypropyl]wyosine(37) in tRNA(Phe) + S-adenosyl-L-methionine = 7-[(3S)-3-amino-3-carboxypropyl]wyosine(37) in tRNA(Phe) + S-adenosyl-L-homocysteine + H(+)
Not found in this genome: DusA (COG0042), MiaA (COG0324), MiaE (COG4445), TsaB (COG1214), TsaE (COG0802), TcdA (COG1179), Pcc1 (COG2892), TrmB (COG0220), TrmD (COG0336), MnmA (COG0482), MnmC (COG4121), MnmE (COG0486), MnmG (COG0445), PcnB (COG0617), QueA (COG0809), QueC (COG0603), QueD (COG0720), QueE (COG0602), QueFC (COG0780), QueG (COG1600), SelU (COG2603), SpoU (COG0566), TadA (COG0590), RluF (COG1187), Thg1 (COG4021), TmcAL (COG1323), Trl1 (COG5324), Trm7 (COG0293), TrmA (COG2265), TrmFO (COG1206), CmoB (COG0500), CmoM (COG2227), TapT (COG1187), TrmK (COG2384), TrmL (COG0219), TrmN6 (COG4123), TrmO (COG1720), TrmY (COG1901), Trm14 (COG0116), TruA (COG0101),  (COG2117)
